Organism: Sphingomonas ginkgonis. Proteins placed by automatic annotation (unreviewed entries).

Other members. Genes: HMF7854_11695 (A0A3S0EN81)

Pathway: L-arabinan degradation (glycan metabolism) in Sphingomonas ginkgonis.
